Multi-process regulation > RAM (Regulation of Ace2 and Morphogenesis) signalling > scaffold component (MO25)
Oryza sativa Kitaake, MapMan bin assignment (PLAZA 5.0)

Identifier: 27.12.4
Parent bin: Multi-process regulation > RAM (Regulation of Ace2 and Morphogenesis) signalling

Genes assigned to this bin (4):
OsKitaake07g208500, OsKitaake03g185000, OsKitaake07g251600, OsKitaake03g056900
